A KEGG organism pathway
Organism: Apodemus sylvaticus (European woodmouse) (Eukaryotes > Animals > Mammals > Rodents)
Genes are placed on KEGG's reference pathway by orthology. The organism may not use every step.

Reaction sequence 1:
(1) Acetyl-CoA + Oxaloacetate <=> Citrate. Citrate + CoA <=> Acetyl-CoA + H2O + Oxaloacetate (R00351, EC 2.3.3.1). Catalysed by citrate synthase: Cs (127670460), 127670805.
(2) Citrate <=> Isocitrate. Citrate <=> cis-Aconitate + H2O (R01325, EC 4.2.1.3). Catalysed by aconitate hydratase: Aco2 (127667712), Aco1 (127680642). Then: Isocitrate <=> cis-Aconitate + H2O (R01900, EC 4.2.1.3). Catalysed by aconitate hydratase: Aco2, Aco1. Alternatively: Citrate <=> Isocitrate (R01324, EC 4.2.1.3). Catalysed by aconitate hydratase: Aco2, Aco1.
(3) Isocitrate => 2-Oxoglutarate. Isocitrate + NADP+ <=> Oxalosuccinate + NADPH + H+ (R01899, EC 1.1.1.42). Catalysed by isocitrate dehydrogenase: Idh2 (127667065), Idh1 (127692623). Then: Oxalosuccinate <=> 2-Oxoglutarate + CO2 (R00268, EC 1.1.1.42). Catalysed by isocitrate dehydrogenase: Idh2, Idh1. Alternatively: Isocitrate + NADP+ <=> 2-Oxoglutarate + CO2 + NADPH + H+ (R00267, EC 1.1.1.42). Catalysed by isocitrate dehydrogenase: Idh2, Idh1. Alternatively: Isocitrate + NAD+ <=> 2-Oxoglutarate + CO2 + NADH + H+ (R00709, EC 1.1.1.41). Catalysed by isocitrate dehydrogenase (NAD+): 127668308, Idh3g (127674991), Idh3b (127685914), Idh3a (127689057).
(4) 2-Oxoglutarate + Enzyme N6-(lipoyl)lysine => [Dihydrolipoyllysine-residue succinyltransferase] S-succinyldihydrolipoyllysine. 2-Oxoglutarate + Thiamin diphosphate <=> 3-Carboxy-1-hydroxypropyl-ThPP + CO2 (R00621, EC 1.2.4.2). Catalysed by 2-oxoglutarate dehydrogenase E1 component: Ogdhl (127691047), Ogdh (127696687). Then: 3-Carboxy-1-hydroxypropyl-ThPP + Enzyme N6-(lipoyl)lysine <=> [Dihydrolipoyllysine-residue succinyltransferase] S-succinyldihydrolipoyllysine + Thiamin diphosphate (R03316, EC 1.2.4.2). Catalysed by 2-oxoglutarate dehydrogenase E1 component: Ogdhl, Ogdh. Alternatively: 2-Oxoglutarate + Enzyme N6-(lipoyl)lysine <=> [Dihydrolipoyllysine-residue succinyltransferase] S-succinyldihydrolipoyllysine + CO2 (R01700, EC 1.2.4.2). Catalysed by 2-oxoglutarate dehydrogenase E1 component: Ogdhl, Ogdh.
(5) [Dihydrolipoyllysine-residue succinyltransferase] S-succinyldihydrolipoyllysine <=> Succinyl-CoA + Enzyme N6-(dihydrolipoyl)lysine. Succinyl-CoA + Enzyme N6-(dihydrolipoyl)lysine <=> CoA + [Dihydrolipoyllysine-residue succinyltransferase] S-succinyldihydrolipoyllysine (R02570, EC 2.3.1.61). Catalysed by 2-oxoglutarate dehydrogenase E2 component (dihydrolipoamide succinyltransferase): Dlst (127687112).
(6) Enzyme N6-(dihydrolipoyl)lysine <=> Enzyme N6-(lipoyl)lysine. Enzyme N6-(dihydrolipoyl)lysine + NAD+ <=> Enzyme N6-(lipoyl)lysine + NADH + H+ (R07618, EC 1.8.1.4). Catalysed by dihydrolipoyl dehydrogenase: Dld (127687406).
(7) Succinyl-CoA <=> Succinate. GTP + Succinate + CoA <=> GDP + Orthophosphate + Succinyl-CoA (R00432, EC 6.2.1.4). Catalysed by succinyl-CoA synthetase alpha subunit: Suclg1 (127678796); succinyl-CoA synthetase beta subunit: Suclg2 (127678974), Sucla2 (127691305). Alternatively: ITP + Succinate + CoA <=> IDP + Orthophosphate + Succinyl-CoA (R00727, EC 6.2.1.4). Catalysed by succinyl-CoA synthetase alpha subunit: Suclg1; succinyl-CoA synthetase beta subunit: Suclg2, Sucla2.
(8) Succinate <=> Fumarate. Quinone + Succinate <=> Hydroquinone + Fumarate (R02164, EC 1.3.5.1). Catalysed by succinate dehydrogenase (ubiquinone) flavoprotein subunit: Sdha (127666597); succinate dehydrogenase (ubiquinone) iron-sulfur subunit: Sdhb (127681553); succinate dehydrogenase (ubiquinone) cytochrome b560 subunit: Sdhc (127697324); succinate dehydrogenase (ubiquinone) membrane anchor subunit: Sdhd (127689099).
(9) Fumarate <=> (S)-Malate. (S)-Malate <=> Fumarate + H2O (R01082, EC 4.2.1.2). Catalysed by fumarate hydratase, class II: Fh (127697452).
(10) (S)-Malate <=> Oxaloacetate. (S)-Malate + NAD+ <=> Oxaloacetate + NADH + H+ (R00342, EC 1.1.1.37). Catalysed by malate dehydrogenase: Mdh1 (127696080); malate dehydrogenase: Mdh2 (127672705).

Reaction sequence 2:
(1) Pyruvate + Thiamin diphosphate => 2-(alpha-Hydroxyethyl)thiamine diphosphate. Pyruvate + Thiamin diphosphate <=> 2-(alpha-Hydroxyethyl)thiamine diphosphate + CO2 (R00014, EC 1.2.4.1). Catalysed by pyruvate dehydrogenase E1 component subunit alpha: Pdha1 (127674921), Pdha2 (127682069), 127688666; pyruvate dehydrogenase E1 component subunit beta: Pdhb (127690665).
(2) 2-(alpha-Hydroxyethyl)thiamine diphosphate + Enzyme N6-(lipoyl)lysine <=> [Dihydrolipoyllysine-residue acetyltransferase] S-acetyldihydrolipoyllysine + Thiamin diphosphate (R03270, EC 1.2.4.1). Catalysed by pyruvate dehydrogenase E1 component subunit alpha: Pdha1, Pdha2, 127688666; pyruvate dehydrogenase E1 component subunit beta: Pdhb.
(3) [Dihydrolipoyllysine-residue acetyltransferase] S-acetyldihydrolipoyllysine <=> Acetyl-CoA + Enzyme N6-(dihydrolipoyl)lysine. Acetyl-CoA + Enzyme N6-(dihydrolipoyl)lysine <=> CoA + [Dihydrolipoyllysine-residue acetyltransferase] S-acetyldihydrolipoyllysine (R02569, EC 2.3.1.12). Catalysed by pyruvate dehydrogenase E2 component (dihydrolipoyllysine-residue acetyltransferase): Dlat (127689094).
Alternative to steps 1-3: Pyruvate => Acetyl-CoA. Pyruvate + CoA + NAD+ <=> Acetyl-CoA + CO2 + NADH + H+ (R00209, EC 1.2.1.104). Catalysed by pyruvate dehydrogenase E1 component subunit alpha: Pdha1, Pdha2, 127688666; pyruvate dehydrogenase E1 component subunit beta: Pdhb; dihydrolipoyl dehydrogenase: Dld; pyruvate dehydrogenase E2 component (dihydrolipoyllysine-residue acetyltransferase): Dlat.
(4) Enzyme N6-(dihydrolipoyl)lysine <=> Enzyme N6-(lipoyl)lysine. Reaction R07618 (Dld), as in step 6 of reaction sequence 1.

Further reactions:
Acetyl-CoA + Oxaloacetate <=> Citrate. ATP + Citrate + CoA <=> ADP + Orthophosphate + Acetyl-CoA + Oxaloacetate (R00352, EC 2.3.3.8). Catalysed by ATP citrate (pro-S)-lyase: Acly (127693336).
Oxaloacetate => Phosphoenolpyruvate. GTP + Oxaloacetate <=> GDP + Phosphoenolpyruvate + CO2 (R00431, EC 4.1.1.32). Catalysed by phosphoenolpyruvate carboxykinase (GTP): Pck1 (127684719), Pck2 (127691531).
Oxaloacetate => Phosphoenolpyruvate. ITP + Oxaloacetate <=> IDP + Phosphoenolpyruvate + CO2 (R00726, EC 4.1.1.32). Catalysed by phosphoenolpyruvate carboxykinase (GTP): Pck1, Pck2.
Pyruvate => Oxaloacetate. ATP + Pyruvate + HCO3- <=> ADP + Orthophosphate + Oxaloacetate (R00344, EC 6.4.1.1). Catalysed by pyruvate carboxylase: Pc (127692721).

This pathway is Citrate cycle (TCA cycle) - Apodemus sylvaticus (European woodmouse).
KEGG pathway asyl00020
Class: Metabolism > Carbohydrate metabolism

The citrate cycle (TCA cycle, Krebs cycle) is an important aerobic pathway for the final steps of the oxidation of carbohydrates and fatty acids. The cycle starts with acetyl-CoA, the activated form of acetate, derived from glycolysis and pyruvate oxidation for carbohydrates and from beta oxidation of fatty acids. The two-carbon acetyl group in acetyl-CoA is transferred to the four-carbon compound of oxaloacetate to form the six-carbon compound of citrate. In a series of reactions two carbons in citrate are oxidized to CO2 and the reaction pathway supplies NADH for use in the oxidative phosphorylation and other metabolic processes. The pathway also supplies important precursor metabolites including 2-oxoglutarate. At the end of the cycle the remaining four-carbon part is transformed back to oxaloacetate. According to the genome sequence data, many organisms seem to lack genes for the full cycle, but contain genes for specific segments.

Modules complete in this genome:
Citrate cycle, first carbon oxidation, oxaloacetate => 2-oxoglutarate (M00010)
Citrate cycle, second carbon oxidation, 2-oxoglutarate => oxaloacetate (M00011)
Gluconeogenesis, oxaloacetate => fructose-6P (M00003)
Citrate cycle (TCA cycle, Krebs cycle) (M00009)
Pyruvate oxidation, pyruvate => acetyl-CoA (M00307)
